Mannan Metabolism in Streptomyces glauciniger CGMCC 4 1858
Subsystem of EMBL GEMs Streptomyces glauciniger CGMCC 4 1858, a genome-scale metabolic model of Streptomyces glauciniger CGMCC 4 1858. It holds 3 reactions and 1 gene.
The model file names no subsystems; reactions are grouped by the subsystem or pathway that their identifiers have in BiGG, VMH, KEGG or MetaCyc, so a group may be only a fragment of its pathway.

reaction | equation | compartment | EC | gene rule | PMID
Mannase | H2O + Mannotetraose => D-Mannose + Mannotriose (beta-1,4) | cytosol | - | WP_089223145.1 | -
Mannase | H2O + Mannotriose (beta-1,4) => D-Mannose + Mannobiose (beta-1,4) | cytosol | - | WP_089223145.1 | -
Mannase | H2O + Mannobiose (beta-1,4) => 2 D-Mannose | cytosol | - | WP_089223145.1 | -